# RNA biosynthesis > RNA polymerase II-dependent transcription > transcription co-activation > SAGA complex > DUB histone deubiquitinating module

Organism: Medicago truncatula
Source: MapMan bin assignment (PLAZA 5.0)

RNA biosynthesis > RNA polymerase II-dependent transcription > transcription co-activation > SAGA complex > DUB histone deubiquitinating module > component SGF11 (1):
Medtr3g465040

RNA biosynthesis > RNA polymerase II-dependent transcription > transcription co-activation > SAGA complex > DUB histone deubiquitinating module > component UBP22 (2):
- Medtr1g014260
- Medtr4g115880

RNA biosynthesis > RNA polymerase II-dependent transcription > transcription co-activation > SAGA complex > DUB histone deubiquitinating module > component SUS1/ENY2 (1):
Medtr7g033490

Identifier: 15.3.4.3.2
Parent bin: RNA biosynthesis > RNA polymerase II-dependent transcription > transcription co-activation > SAGA complex
Child terms with annotated genes: RNA biosynthesis > RNA polymerase II-dependent transcription > transcription co-activation > SAGA complex > DUB histone deubiquitinating module > component SGF11 (1); RNA biosynthesis > RNA polymerase II-dependent transcription > transcription co-activation > SAGA complex > DUB histone deubiquitinating module > component UBP22 (2); RNA biosynthesis > RNA polymerase II-dependent transcription > transcription co-activation > SAGA complex > DUB histone deubiquitinating module > component SUS1/ENY2 (1)
